Organism: Craterilacuibacter sinensis. Proteins placed by automatic annotation (unreviewed entries).

Sub-pathway: protein N(6)-(lipoyl)lysine from octanoyl-[acyl-carrier-protein]
Step 1 of 2: lipoyl(octanoyl) transferase (EC 2.3.1.181). Genes: lipB (GQF02_08365, A0A845BWU9)
  octanoyl-[ACP] + L-lysyl-[protein] = N(6)-octanoyl-L-lysyl-[protein] + holo-[ACP] + H(+) [RHEA:17665]
Step 2 of 2: lipoyl synthase (EC 2.8.1.8). Genes: lipA (GQF02_08370, A0A845BP04)
  [[Fe-S] cluster scaffold protein carrying a second [4Fe-4S](2+) cluster] + N(6)-octanoyl-L-lysyl-[protein] + 2 oxidized [2Fe-2S]-[ferredoxin] + 2 S-adenosyl-L-methionine + 4 H(+) = [[Fe-S] cluster scaffold protein] + N(6)-[(R)-dihydrolipoyl]-L-lysyl-[protein] + 4 Fe(3+) + 2 hydrogen sulfide + 2 5'-deoxyadenosine + 2 L-methionine + 2 reduced [2Fe-2S]-[ferredoxin] [RHEA:16585]

Pathway: protein lipoylation via endogenous pathway (protein modification) in Craterilacuibacter sinensis.
